Polyketide sugar unit biosynthesis - Nocardia brasiliensis
KEGG pathway nbr00523
Organism: Nocardia brasiliensis (Prokaryotes > Bacteria > Actinomycetota > Nocardia)
Derived from the reference map by orthology, which does not show that the pathway is active here.
Class: Metabolism > Metabolism of terpenoids and polyketides

dTDP-L-Rha biosynthesis, Glc-1P => dTDP-L-Rha (module M00793, complete in this genome):
(1) D-Glucose 1-phosphate => dTDP-glucose. dTTP + D-Glucose 1-phosphate <=> Diphosphate + dTDP-glucose (R02328, EC 2.7.7.24). Catalysed by glucose-1-phosphate thymidylyltransferase: O3I_000855, O3I_007485, O3I_024390.
(2) dTDP-glucose => dTDP-4-oxo-6-deoxy-D-glucose. dTDP-glucose <=> dTDP-4-oxo-6-deoxy-D-glucose + H2O (R06513, EC 4.2.1.46). Catalysed by dTDP-glucose 4,6-dehydratase: O3I_000875, O3I_024380.
(3) dTDP-4-oxo-6-deoxy-D-glucose <=> dTDP-4-dehydro-beta-L-rhamnose (R06514, EC 5.1.3.13). Catalysed by dTDP-4-dehydrorhamnose 3,5-epimerase: O3I_000850, O3I_014960.
(4) dTDP-4-dehydro-beta-L-rhamnose => dTDP-L-rhamnose. dTDP-L-rhamnose + NADP+ <=> dTDP-4-dehydro-beta-L-rhamnose + NADPH + H+ (R02777, EC 1.1.1.133). Catalysed by dTDP-4-dehydrorhamnose reductase: O3I_035250.

dTDP-D-forosamine biosynthesis (module M00802, partly present):
(1) dTDP-4-oxo-6-deoxy-D-glucose => dTDP-3,4-dioxo-2,6-dideoxy-D-glucose. dTDP-4-oxo-6-deoxy-D-glucose <=> dTDP-3,4-dioxo-2,6-dideoxy-D-glucose + H2O (R05518, EC 4.2.1.159). Catalysed by dTDP-4-dehydro-6-deoxy-alpha-D-glucopyranose 2,3-dehydratase: O3I_007495, O3I_015250.
(2) dTDP-3,4-dioxo-2,6-dideoxy-D-glucose => dTDP-4-oxo-2,6-dideoxy-D-glucose. dTDP-3,4-dioxo-2,6-dideoxy-D-glucose + NADPH + H+ <=> dTDP-4-oxo-2,6-dideoxy-D-glucose + NADP+ (R05526, EC 1.1.1.384). Catalysed by dTDP-3,4-didehydro-2,6-dideoxy-alpha-D-glucose 3-reductase: O3I_015245.
(3) dTDP-4-oxo-2,6-dideoxy-D-glucose => dTDP-4-oxo-2,3,6-trideoxy-D-glucose. dTDP-4-oxo-2,6-dideoxy-D-glucose + Reduced ferredoxin + H+ <=> dTDP-4-oxo-2,3,6-trideoxy-D-glucose + H2O + Oxidized ferredoxin (R08930, EC 4.2.1.164). Catalysed by dTDP-4-dehydro-2,6-dideoxy-D-glucose 3-dehydratase: O3I_015225.
(4) dTDP-4-oxo-2,3,6-trideoxy-D-glucose => dTDP-4-amino-2,3,4,6-tetradeoxy-D-glucose. Reaction R08931. No gene is listed for this step.
(5) dTDP-4-amino-2,3,4,6-tetradeoxy-D-glucose => dTDP-D-forosamine. Reaction R08932. No gene is listed for this step.

dTDP-L-megosamine biosynthesis (module M00800, partly present):
(1) dTDP-4-oxo-6-deoxy-D-glucose => dTDP-3,4-dioxo-2,6-dideoxy-D-glucose. Reaction R05518 (O3I_007495, O3I_015250), as in step 1 of module M00802.
(2) dTDP-3,4-dioxo-2,6-dideoxy-D-glucose => dTDP-3-amino-2,3,6-trideoxy-4-keto-D-glucose. dTDP-3,4-dioxo-2,6-dideoxy-D-glucose + L-Glutamate <=> dTDP-3-amino-2,3,6-trideoxy-4-keto-D-glucose + 2-Oxoglutarate (R06631, EC 2.6.1.-). Catalysed by dTDP-3-amino-2,3,6-trideoxy-4-keto-D-glucose/dTDP-3-amino-3,4,6-trideoxy-alpha-D-glucose/dTDP-2,6-dideoxy-D-kanosamine transaminase: O3I_007490.
(3) dTDP-3-amino-2,3,6-trideoxy-4-keto-D-glucose => dTDP-3-N,N-dimethylamino-2,3,6-trideoxy-4-keto-D-glucose. Reaction R11045. No gene is listed for this step.
(4) dTDP-3-N,N-dimethylamino-2,3,6-trideoxy-4-keto-D-glucose <=> dTDP-3-N,N-dimethylamino-4-oxo-2,3,6-trideoxy-L-allose (R11046, EC 5.1.3.-). Catalysed by 5-epimerase: O3I_007430.
(5) dTDP-3-N,N-dimethylamino-4-oxo-2,3,6-trideoxy-L-allose => dTDP-L-megosamine. Reaction R11047. No gene is listed for this step.

Further reactions:
dTDP-3-methyl-4-oxo-2,6-dideoxy-D-glucose <=> dTDP-3-methyl-4-oxo-2,6-dideoxy-L-allose (R08934, EC 5.1.3.-). Catalysed by 5-epimerase: O3I_007430.
dTDP-4-oxo-2,6-dideoxy-D-allose <=> dTDP-4-oxo-2,6-dideoxy-L-mannose (R06433, EC 5.1.3.-). Catalysed by 5-epimerase: O3I_007430.
dTDP-3-oxo-4,6-dideoxy-D-glucose => dTDP-3-amino-3,4,6-trideoxy-D-glucose. dTDP-3-oxo-4,6-dideoxy-D-glucose + L-Glutamate <=> dTDP-3-amino-3,4,6-trideoxy-D-glucose + 2-Oxoglutarate (R06426, EC 2.6.1.106). Catalysed by dTDP-3-amino-2,3,6-trideoxy-4-keto-D-glucose/dTDP-3-amino-3,4,6-trideoxy-alpha-D-glucose/dTDP-2,6-dideoxy-D-kanosamine transaminase: O3I_007490.
dTDP-3-oxo-2,6-dideoxy-D-glucose <=> dTDP-2,6-dideoxy-D-kanosamine (R08928). Catalysed by dTDP-3-amino-2,3,6-trideoxy-4-keto-D-glucose/dTDP-3-amino-3,4,6-trideoxy-alpha-D-glucose/dTDP-2,6-dideoxy-D-kanosamine transaminase: O3I_007490.
dTDP-6-deoxy-beta-L-talose <=> dTDP-L-rhamnose (R10279, EC 5.1.3.25). Catalysed by dTDP-L-rhamnose 4-epimerase: O3I_004805, O3I_031470.

Modules complete in this genome:
dTDP-L-Rha biosynthesis, Glc-1P => dTDP-L-Rha (M00793)
